D-ribose degradation in Enterovirga aerilata

Class: Carbohydrate metabolism. Proteins placed by automatic annotation (unreviewed entries).

Sub-pathway: D-ribose 5-phosphate from beta-D-ribopyranose
Step 2 of 2: ribokinase (EC 2.7.1.15). Genes: rbsK (HJG44_02910, A0A849I4T9)
  D-ribose + ATP = D-ribose 5-phosphate + ADP + H(+) [RHEA:13697]
